Tnmd
Organism: Rattus norvegicus (translated from human by orthology)
Evidence: text mining, prediction, high-throughput screens or automatic expansion of pathway diagrams; not curated as such by hand
Identifier: A0A8I5Y566

Text-mined or predicted regulation:
A6HS99 induces transcription of Tnmd [GEREDB; PMID 16876153]
Tcf15 induces transcription of Tnmd [ExTRI; PMID 22510437]
Transcription factors without a cited paper, each regulates transcription of Tnmd: A0A8I5ZMQ8, Foxa1 [PAZAR, DoRothEA confidence D]